Organism: Nocardia donostiensis. Proteins placed by automatic annotation (unreviewed entries).

Sub-pathway: L-serine from 3-phospho-D-glycerate
Step 1 of 3: phosphoglycerate dehydrogenase (EC 1.1.1.95); 2-oxoglutarate reductase (EC 1.1.1.399). Genes: B0T46_07915 (A0A1V2TIK8)
  (2R)-3-phosphoglycerate + NAD(+) = 3-phosphooxypyruvate + NADH + H(+) [RHEA:12641]
  (R)-2-hydroxyglutarate + NAD(+) = 2-oxoglutarate + NADH + H(+) [RHEA:49612]
Step 2 of 3: phosphoserine transaminase (EC 2.6.1.52). Genes: serC (B0T46_00230, A0A1W0B8P0)
  O-phospho-L-serine + 2-oxoglutarate = 3-phosphooxypyruvate + L-glutamate [RHEA:14329]
  4-(phosphooxy)-L-threonine + 2-oxoglutarate = (R)-3-hydroxy-2-oxo-4-phosphooxybutanoate + L-glutamate [RHEA:16573]
Step 3 of 3: phosphoserine phosphatase (EC 3.1.3.3). Genes: B0T46_07520 (A0A1W0BHR2)
  O-phospho-L-serine + H2O = L-serine + phosphate [RHEA:21208]
  O-phospho-D-serine + H2O = D-serine + phosphate [RHEA:24873]

Pathway: L-serine biosynthesis (amino-acid biosynthesis) in Nocardia donostiensis.
